Organism: Carpinus fangiana
Source: MapMan bin assignment (PLAZA 5.0)

Genes assigned to this bin (2):
- Cfa017272
- Cfa025499

MapMan bin: Protein modification > glycosylation > N-linked glycosylation > dolichol-phosphate-linked oligosaccharide precursor assembly > alpha-1,3/1,6-mannosyltransferase (ALG2)
Identifier: 18.1.1.4.4
Parent bin: Protein modification > glycosylation > N-linked glycosylation > dolichol-phosphate-linked oligosaccharide precursor assembly
